Chorismate biosynthesis in Metallosphaera cuprina Ar-4

Class: Metabolic intermediate biosynthesis. Proteins placed by automatic annotation (unreviewed entries).

Sub-pathway: chorismate from D-erythrose 4-phosphate and phosphoenolpyruvate
Step 3 of 7: 3-dehydroquinate dehydratase (EC 4.2.1.10). Genes: aroD (Mcup_0413, F4FZU2)
  3-dehydroquinate = 3-dehydroshikimate + H2O [RHEA:21096]
Step 5 of 7: shikimate kinase (EC 2.7.1.71). Genes: aroK (Mcup_0411, F4FZU0)
  shikimate + ATP = 3-phosphoshikimate + ADP + H(+) [RHEA:13121]
Step 6 of 7: 3-phosphoshikimate 1-carboxyvinyltransferase (EC 2.5.1.19). Genes: Mcup_0412 (F4FZU1)
  3-phosphoshikimate + phosphoenolpyruvate = 5-O-(1-carboxyvinyl)-3-phosphoshikimate + phosphate [RHEA:21256]
Step 7 of 7: chorismate synthase (EC 4.2.3.5). Genes: aroC (Mcup_0410, F4FZT9)
  5-O-(1-carboxyvinyl)-3-phosphoshikimate = chorismate + phosphate [RHEA:21020]
